Hydrogen sulfide biosynthesis in Phycisphaera mikurensis NBRC 102666

Class: Sulfur metabolism. Proteins placed by automatic annotation (unreviewed entries).

Sub-pathway: sulfite from sulfate
Step 1 of 3: sulfate adenylyltransferase (EC 2.7.7.4). Genes: cysD (PSMK_24360, I0IH57)
  sulfate + ATP + H(+) = adenosine 5'-phosphosulfate + diphosphate [RHEA:18133]
Step 1 of 3: sulfate adenylyltransferase (EC 2.7.7.4); adenylyl-sulfate kinase (EC 2.7.1.25). Genes: cysNC (PSMK_24350, I0IH56)
  sulfate + ATP + H(+) = adenosine 5'-phosphosulfate + diphosphate [RHEA:18133]
  adenosine 5'-phosphosulfate + ATP = 3'-phosphoadenylyl sulfate + ADP + H(+) [RHEA:24152]
Step 2 of 3: adenylyl-sulfate kinase (EC 2.7.1.25). Genes: cysC (PSMK_00870, I0IAF8)
  adenosine 5'-phosphosulfate + ATP = 3'-phosphoadenylyl sulfate + ADP + H(+) [RHEA:24152]
Step 3 of 3: phosphoadenylyl-sulfate reductase (thioredoxin) (EC 1.8.4.8). Genes: cysH (PSMK_21210, I0IG92)
  [thioredoxin]-disulfide + sulfite + adenosine 3',5'-bisphosphate + 2 H(+) = [thioredoxin]-dithiol + 3'-phosphoadenylyl sulfate [RHEA:11724]
